Protoheme biosynthesis in Chelatococcus asaccharovorans

Class: Porphyrin-containing compound metabolism. Proteins placed by automatic annotation (unreviewed entries).

Sub-pathway: protoheme from protoporphyrin-IX
Step 1 of 1: protoporphyrin ferrochelatase (EC 4.98.1.1); coproporphyrin ferrochelatase (EC 4.99.1.9). Genes: hemH (C7450_11118, A0A2V3TY45)
  heme b + 2 H(+) = protoporphyrin IX + Fe(2+) [RHEA:22584]
  Fe-coproporphyrin III + 2 H(+) = coproporphyrin III + Fe(2+) [RHEA:49572]
